Pathway: Arginine and proline metabolism - Corynebacterium faecale
KEGG pathway cfac00330
Organism: Corynebacterium faecale (Prokaryotes > Bacteria > Actinomycetota > Corynebacterium)
Projected from a reference pathway through KEGG orthologs, so not all of it need apply to this organism.
Class: Metabolism > Amino acid metabolism

## Proline biosynthesis, glutamate => proline (module M00015, complete in this genome)
1. L-Glutamate => L-Glutamyl 5-phosphate. ATP + L-Glutamate <=> ADP + L-Glutamyl 5-phosphate (R00239, EC 2.7.2.11). Catalysed by glutamate 5-kinase: proB (CFAEC_10395).
2. L-Glutamyl 5-phosphate => L-Glutamate 5-semialdehyde. L-Glutamate 5-semialdehyde + Orthophosphate + NADP+ <=> L-Glutamyl 5-phosphate + NADPH + H+ (R03313, EC 1.2.1.41). Catalysed by glutamate-5-semialdehyde dehydrogenase: proA (CFAEC_10375).
3. L-Glutamate 5-semialdehyde <=> (S)-1-Pyrroline-5-carboxylate. L-Glutamate 5-semialdehyde <=> (S)-1-Pyrroline-5-carboxylate + H2O (R03314). Non-enzymatic.
4. (S)-1-Pyrroline-5-carboxylate <=> L-Proline. L-Proline + NADP+ <=> (S)-1-Pyrroline-5-carboxylate + NADPH + H+ (R01251, EC 1.5.1.2). Catalysed by pyrroline-5-carboxylate reductase: proC (CFAEC_01695).

## Proline degradation, proline => glutamate (module M00970, complete in this genome)
1. L-Proline => (S)-1-Pyrroline-5-carboxylate. L-Proline + Quinone <=> (S)-1-Pyrroline-5-carboxylate + Hydroquinone (R01253, EC 1.5.5.2). Catalysed by RHH-type transcriptional regulator, proline utilization regulon repressor / proline dehydrogenase / delta 1-pyrroline-5-carboxylate dehydrogenase: putA (CFAEC_00395).
2. (S)-1-Pyrroline-5-carboxylate <=> L-Glutamate 5-semialdehyde. L-Glutamate 5-semialdehyde <=> (S)-1-Pyrroline-5-carboxylate + H2O (R03314). Non-enzymatic.
3. L-Glutamate 5-semialdehyde => L-Glutamate. L-Glutamate 5-semialdehyde + NADP+ + H2O <=> L-Glutamate + NADPH + H+ (R13148, EC 1.2.1.88). Catalysed by RHH-type transcriptional regulator, proline utilization regulon repressor / proline dehydrogenase / delta 1-pyrroline-5-carboxylate dehydrogenase: putA.

## Further reactions
  S-Adenosylmethioninamine + Putrescine => Spermidine. S-Adenosylmethioninamine + Putrescine <=> 5'-Methylthioadenosine + Spermidine (R01920, EC 2.5.1.16). Catalysed by spermidine synthase: speE (CFAEC_11750).
  N4-Acetylaminobutanal => 4-Acetamidobutanoate. N4-Acetylaminobutanal + NAD+ + H2O <=> 4-Acetamidobutanoate + NADH + H+ (R05050, EC 1.2.1.3). Catalysed by aldehyde dehydrogenase (NAD+): yfmT (CFAEC_00245), geoB (CFAEC_02300).
  (S)-1-Pyrroline-5-carboxylate <=> L-Proline. L-Proline + NAD+ <=> (S)-1-Pyrroline-5-carboxylate + NADH + H+ (R01248, EC 1.5.1.2). Catalysed by pyrroline-5-carboxylate reductase: proC.
  4-Aminobutyraldehyde => 4-Aminobutanoate. 4-Aminobutyraldehyde + NADP+ + H2O <=> 4-Aminobutanoate + NADPH + H+ (R01986, EC 1.2.1.3). Catalysed by aldehyde dehydrogenase (NAD+): yfmT, geoB.
  4-Aminobutyraldehyde => 4-Aminobutanoate. 4-Aminobutyraldehyde + NAD+ + H2O <=> 4-Aminobutanoate + NADH + H+ (R02549, EC 1.2.1.3). Catalysed by aldehyde dehydrogenase (NAD+): yfmT, geoB.
  L-Glutamate 5-semialdehyde => L-Glutamate. L-Glutamate 5-semialdehyde + NAD+ + H2O <=> L-Glutamate + NADH + H+ (R00245, EC 1.2.1.88). Catalysed by RHH-type transcriptional regulator, proline utilization regulon repressor / proline dehydrogenase / delta 1-pyrroline-5-carboxylate dehydrogenase: putA.
  (S)-1-Pyrroline-5-carboxylate => L-Glutamate. (S)-1-Pyrroline-5-carboxylate + NAD+ + 2 H2O <=> L-Glutamate + NADH + H+ (R00707, EC 1.2.1.88). Catalysed by RHH-type transcriptional regulator, proline utilization regulon repressor / proline dehydrogenase / delta 1-pyrroline-5-carboxylate dehydrogenase: putA.
  L-1-Pyrroline-3-hydroxy-5-carboxylate => Hydroxyproline. Hydroxyproline + NAD+ <=> L-1-Pyrroline-3-hydroxy-5-carboxylate + NADH + H+ (R03291, EC 1.5.1.2). Catalysed by pyrroline-5-carboxylate reductase: proC.
  L-1-Pyrroline-3-hydroxy-5-carboxylate => Hydroxyproline. Hydroxyproline + NADP+ <=> L-1-Pyrroline-3-hydroxy-5-carboxylate + NADPH + H+ (R03293, EC 1.5.1.2). Catalysed by pyrroline-5-carboxylate reductase: proC.
  L-4-Hydroxyglutamate semialdehyde => L-erythro-4-Hydroxyglutamate. L-erythro-4-Hydroxyglutamate + NADH + H+ <=> L-4-Hydroxyglutamate semialdehyde + NAD+ + H2O (R05051, EC 1.2.1.88). Catalysed by RHH-type transcriptional regulator, proline utilization regulon repressor / proline dehydrogenase / delta 1-pyrroline-5-carboxylate dehydrogenase: putA.
  L-1-Pyrroline-3-hydroxy-5-carboxylate => L-erythro-4-Hydroxyglutamate. L-1-Pyrroline-3-hydroxy-5-carboxylate + NAD+ + 2 H2O <=> L-erythro-4-Hydroxyglutamate + NADH + H+ (R04444, EC 1.2.1.88). Catalysed by RHH-type transcriptional regulator, proline utilization regulon repressor / proline dehydrogenase / delta 1-pyrroline-5-carboxylate dehydrogenase: putA.
  L-1-Pyrroline-3-hydroxy-5-carboxylate => L-erythro-4-Hydroxyglutamate. L-1-Pyrroline-3-hydroxy-5-carboxylate + NADP+ + 2 H2O <=> L-erythro-4-Hydroxyglutamate + NADPH + H+ (R04445, EC 1.2.1.88). Catalysed by RHH-type transcriptional regulator, proline utilization regulon repressor / proline dehydrogenase / delta 1-pyrroline-5-carboxylate dehydrogenase: putA.

## Modules complete in this genome
  Proline biosynthesis, glutamate => proline (M00015)
  Proline degradation, proline => glutamate (M00970)
